# Protein export - Rickettsia bellii RML369-C
KEGG pathway rbe03060
Organism: Rickettsia bellii RML369-C (Prokaryotes > Bacteria > Alphaproteobacteria > Rickettsia)
Derived from the reference map by orthology, which does not show that the pathway is active here.
Class: Genetic Information Processing > Folding, sorting and degradation

The protein export is the active transport of proteins from the cytoplasm to the exterior of the cell, or to the periplasmic compartment in Gram-negative bacteria. The sec dependent pathway is the general protein export system that transports newly synthesized proteins into or across the cell membrane. The translocation channel is formed from a conserved trimeric membrane protein complex, called the Sec61/SecY complex. The twin-arginine translocation (Tat) pathway is another protein transport system that transports folded proteins in bacteria, archaea, and chloroplasts. Many Tat systems comprise three functionally different membrane proteins, TatA, TatB, and TatC, but TatA and TatE seem to have overlapping functions, with TatA having by far the more important role.

Genes:
  secY (RBE_1042): Preprotein translocase secY subunit [K03076]
  secE (RBE_1159): Preprotein translocase SecE subunit [K03073]
  secG (RBE_1346): Protein-export membrane protein secG [K03075]
  secD (RBE_0700): Protein-export membrane protein secD [K03072]
  secF (RBE_1184): Protein-export membrane protein secF [K03074]
  yajC (RBE_0701): Preprotein translocase YajC subunit [K03210]
  yidC (RBE_0011): Preprotein translocase subunit YidC [K03217]
  secA (RBE_0897): Preprotein translocase secA subunit [K03070; EC 7.4.2.8]
  secB (RBE_1296): Protein-export protein secB [K03071]
  ffh (RBE_1147): Signal recognition particle protein [K03106; EC 3.6.5.4]
  RBE_RNA02: Signal recognition particle RNA (4.5S RNA) [K01983]
  ftsY (RBE_0028): Signal recognition particle-docking protein FtsY [K03110]
  tatA (RBE_1410): Twin-arginine translocation protein TatA [K03116]
  tatC (RBE_0078): Sec-independent protein translocase protein TatC [K03118]
  lepB (RBE_1182): Signal peptidase I [K03100; EC 3.4.21.89]
  lspA (RBE_0886): Lipoprotein signal peptidase [K03101; EC 3.4.23.36]
